# Protein modification > phosphorylation > TKL protein kinase superfamily > RLCK-VIII receptor-like protein kinase families > receptor-like protein kinase (RLCK-VIII-sis)

Organism: Sorghum bicolor
Source: MapMan bin assignment (PLAZA 5.0)

Genes assigned to this bin (1):
- LOC8066502 (receptor-like serine/threonine-protein kinase NCRK)

Identifier: 18.4.1.38.2
Parent bin: Protein modification > phosphorylation > TKL protein kinase superfamily > RLCK-VIII receptor-like protein kinase families
